Pathway: Cysteine and methionine metabolism - Spirosoma linguale
KEGG pathway sli00270
Organism: Spirosoma linguale (Prokaryotes > Bacteria > Bacteroidota > Spirosoma)
The steps and any description are KEGG's general ones. This genome's genes are matched to them by orthology.
Class: Metabolism > Amino acid metabolism

[Cysteine biosynthesis, serine => cysteine (module M00021, complete in this genome)]
1. L-Serine <=> O-Acetyl-L-serine. L-Serine + Acetyl-CoA <=> O-Acetyl-L-serine + CoA (R00586, EC 2.3.1.30). Catalysed by serine O-acetyltransferase: Slin_1590.
2. O-Acetyl-L-serine + Hydrogen sulfide => L-Cysteine. O-Acetyl-L-serine + Hydrogen sulfide <=> L-Cysteine + Acetate (R00897, EC 2.5.1.47). Catalysed by cysteine synthase: Slin_1589, Slin_4776.

[Cysteine biosynthesis, homocysteine + serine => cysteine (module M00338, complete in this genome)]
1. L-Serine + L-Homocysteine => L-Cystathionine. L-Serine + L-Homocysteine <=> L-Cystathionine + H2O (R01290, EC 4.2.1.22). Catalysed by cystathionine beta-synthase: Slin_5829.
2. L-Cystathionine <=> L-Cysteine. L-Cystathionine + H2O <=> L-Cysteine + Ammonia + 2-Oxobutanoate (R01001, EC 4.4.1.1). Catalysed by cystathionine gamma-lyase: Slin_5637.

[Methionine biosynthesis, aspartate => homoserine => methionine (module M00017, partly present)]
1. L-Aspartate => 4-Phospho-L-aspartate. ATP + L-Aspartate <=> ADP + 4-Phospho-L-aspartate (R00480, EC 2.7.2.4). Catalysed by aspartate kinase: Slin_5565, Slin_5632; bifunctional aspartokinase / homoserine dehydrogenase 1: Slin_4514.
2. 4-Phospho-L-aspartate => L-Aspartate 4-semialdehyde. L-Aspartate 4-semialdehyde + Orthophosphate + NADP+ <=> 4-Phospho-L-aspartate + NADPH + H+ (R02291, EC 1.2.1.11). Catalysed by aspartate-semialdehyde dehydrogenase: Slin_5364.
3. L-Aspartate 4-semialdehyde <=> L-Homoserine. L-Homoserine + NAD+ <=> L-Aspartate 4-semialdehyde + NADH + H+ (R01773, EC 1.1.1.3). Catalysed by bifunctional aspartokinase / homoserine dehydrogenase 1: Slin_4514. Alternatively: L-Homoserine + NADP+ <=> L-Aspartate 4-semialdehyde + NADPH + H+ (R01775, EC 1.1.1.3). Catalysed by bifunctional aspartokinase / homoserine dehydrogenase 1: Slin_4514.
4. L-Homoserine <=> O-Succinyl-L-homoserine. Succinyl-CoA + L-Homoserine <=> CoA + O-Succinyl-L-homoserine (R01777, EC 2.3.1.46). Catalysed by homoserine O-acetyltransferase/O-succinyltransferase: Slin_0218.
5. O-Succinyl-L-homoserine => L-Cystathionine. O-Succinyl-L-homoserine + L-Cysteine <=> L-Cystathionine + Succinate (R03260, EC 2.5.1.48). Catalysed by cystathionine gamma-synthase: Slin_1506, Slin_3333.
6. From the product of step 3: L-Homoserine => O-Phospho-L-homoserine. ATP + L-Homoserine <=> ADP + O-Phospho-L-homoserine (R01771, EC 2.7.1.39). Catalysed by homoserine kinase: Slin_6218.
7. O-Phospho-L-homoserine => L-Cystathionine. Reaction R13363. No gene is listed for this step.
8. L-Cystathionine => L-Homocysteine. Reaction R01286. No gene is listed for this step.
9. L-Homocysteine => L-Methionine. 5-Methyltetrahydrofolate + L-Homocysteine <=> Tetrahydrofolate + L-Methionine (R00946, EC 2.1.1.13). Catalysed by 5-methyltetrahydrofolate--homocysteine methyltransferase: Slin_4250. Alternatively: 5-Methyltetrahydropteroyltri-L-glutamate + L-Homocysteine <=> Tetrahydropteroyltri-L-glutamate + L-Methionine (R04405, EC 2.1.1.14). Catalysed by 5-methyltetrahydropteroyltriglutamate--homocysteine methyltransferase: Slin_4522, Slin_5820.

[Methionine degradation (module M00035, partly present)]
1. L-Methionine => S-Adenosyl-L-methionine. Orthophosphate + Diphosphate + S-Adenosyl-L-methionine <=> ATP + L-Methionine + H2O (R00177, EC 2.5.1.6). Catalysed by S-adenosylmethionine synthetase: Slin_0449.
2. S-Adenosyl-L-methionine => S-Adenosyl-L-homocysteine. Reaction R04858. No gene is listed for this step.
3. S-Adenosyl-L-homocysteine => L-Homocysteine. S-Adenosyl-L-homocysteine + H2O <=> Adenosine + L-Homocysteine (R00192, EC 3.13.2.1). Catalysed by adenosylhomocysteinase: Slin_4338.
4. L-Serine + L-Homocysteine => L-Cystathionine. Reaction R01290 (Slin_5829), as in step 1 of module M00338.

[Further reactions]
- 5'-Methylthioadenosine => 5-Methylthio-D-ribose. 5'-Methylthioadenosine + H2O <=> Adenine + 5-Methylthio-D-ribose (R01401, EC 3.2.2.9). Catalysed by adenosylhomocysteine nucleosidase: Slin_0223.
- 5'-Methylthioadenosine => S-Methyl-5-thio-D-ribose 1-phosphate. 5'-Methylthioadenosine + Orthophosphate <=> Adenine + S-Methyl-5-thio-D-ribose 1-phosphate (R01402, EC 2.4.2.28). Catalysed by purine-nucleoside/S-methyl-5'-thioadenosine phosphorylase / adenosine deaminase: Slin_3530.
- S-Adenosyl-L-homocysteine => S-Ribosyl-L-homocysteine. S-Adenosyl-L-homocysteine + H2O <=> S-Ribosyl-L-homocysteine + Adenine (R00194, EC 3.2.2.9). Catalysed by adenosylhomocysteine nucleosidase: Slin_0223.
- Methanethiol => L-Methionine. O-Acetyl-L-homoserine + Methanethiol <=> L-Methionine + Acetate (R00651, EC 2.5.1.49). Catalysed by O-acetylhomoserine (thiol)-lyase: Slin_0217.
- L-Homoserine => O-Acetyl-L-homoserine. Acetyl-CoA + L-Homoserine <=> CoA + O-Acetyl-L-homoserine (R01776, EC 2.3.1.31). Catalysed by homoserine O-acetyltransferase/O-succinyltransferase: Slin_0218.
- O-Acetyl-L-homoserine => L-Homocysteine. O-Acetyl-L-homoserine + Hydrogen sulfide <=> L-Homocysteine + Acetate (R01287, EC 2.5.1.49). Catalysed by O-acetylhomoserine (thiol)-lyase: Slin_0217.
- O-Acetyl-L-homoserine => L-Homocysteine. O-Acetyl-L-homoserine + Thiosulfate + Thioredoxin + H+ <=> L-Homocysteine + Sulfite + Thioredoxin disulfide + Acetate (R02026). Catalysed by cystathionine gamma-synthase: Slin_1506, Slin_3333; O-acetylhomoserine (thiol)-lyase: Slin_0217.
- O-Acetyl-L-homoserine => L-Cystathionine. O-Acetyl-L-homoserine + L-Cysteine <=> L-Cystathionine + Acetate (R03217, EC 2.5.1.48). Catalysed by cystathionine gamma-synthase: Slin_1506, Slin_3333.
- O-Succinyl-L-homoserine => 2-Oxobutanoate. O-Succinyl-L-homoserine + H2O <=> 2-Oxobutanoate + Succinate + Ammonia (R00999, EC 2.5.1.48). Catalysed by cystathionine gamma-synthase: Slin_1506, Slin_3333.
- 2-Oxobutanoate <=> (S)-2-Aminobutanoate. (S)-2-Aminobutanoate + 2-Oxoglutarate <=> 2-Oxobutanoate + L-Glutamate (R10991, EC 2.6.1.42). Catalysed by branched-chain amino acid aminotransferase: Slin_1098, Slin_5563.
- O-Succinyl-L-homoserine => L-Homocysteine. O-Succinyl-L-homoserine + Hydrogen sulfide <=> L-Homocysteine + Succinate (R01288, EC 2.5.1.48, 2.5.1.-). Catalysed by cystathionine gamma-synthase: Slin_1506, Slin_3333; O-succinylhomoserine sulfhydrylase: Slin_1699.
- L-Cysteine <=> Pyruvate. L-Cysteine + H2O <=> Hydrogen sulfide + Pyruvate + Ammonia (R00782, EC 4.4.1.1). Catalysed by cystathionine gamma-lyase: Slin_5637.
- 3-Sulfino-L-alanine => 3-Sulfinylpyruvate. 3-Sulfino-L-alanine + 2-Oxoglutarate <=> 3-Sulfinylpyruvate + L-Glutamate (R02619, EC 2.6.1.1). Catalysed by aspartate aminotransferase: Slin_4403.
- L-Cysteine <=> Mercaptopyruvate. L-Cysteine + 2-Oxoglutarate <=> Mercaptopyruvate + Glutamate (R00896, EC 2.6.1.1). Catalysed by aspartate aminotransferase: Slin_4403.
- L-Cysteate <=> 3-Sulfopyruvate. L-Cysteate + 2-Oxoglutarate <=> 3-Sulfopyruvate + L-Glutamate (R02433, EC 2.6.1.1). Catalysed by aspartate aminotransferase: Slin_4403.
- L-Cystine => Thiocysteine. L-Cystine + H2O <=> Pyruvate + Ammonia + Thiocysteine (R02408, EC 4.4.1.1). Catalysed by cystathionine gamma-lyase: Slin_5637.
- L-Serine => Dehydroalanine. L-Serine <=> Dehydroalanine + H2O (R00590, EC 4.3.1.17). Catalysed by L-serine dehydratase: Slin_2740.
- O-Phospho-L-serine <=> 3-Phosphonooxypyruvate. O-Phospho-L-serine + 2-Oxoglutarate <=> 3-Phosphonooxypyruvate + L-Glutamate (R04173, EC 2.6.1.52). Catalysed by phosphoserine aminotransferase: Slin_2434.
- 3-Phosphonooxypyruvate <=> 3-Phospho-D-glycerate. 3-Phospho-D-glycerate + NAD+ <=> 3-Phosphonooxypyruvate + NADH + H+ (R01513, EC 1.1.1.95). Catalysed by D-3-phosphoglycerate dehydrogenase / 2-oxoglutarate reductase: Slin_0324, Slin_1074.
- O-Phospho-L-serine => L-Cysteine. O-Phospho-L-serine + Hydrogen sulfide <=> L-Cysteine + Orthophosphate (R07274, EC 2.5.1.47). Catalysed by cysteine synthase: Slin_1589, Slin_4776.
- O-Acetyl-L-serine => S-Sulfo-L-cysteine. O-Acetyl-L-serine + Thiosulfate <=> S-Sulfo-L-cysteine + Acetate (R03132, EC 2.5.1.144). Catalysed by S-sulfo-L-cysteine synthase (O-acetyl-L-serine-dependent): Slin_5857.
- L-Methionine S-oxide => L-Methionine. L-Methionine + Thioredoxin disulfide + H2O <=> L-Methionine S-oxide + Thioredoxin (R02025, EC 1.8.4.14). Catalysed by L-methionine (R)-S-oxide reductase: Slin_5928.
- (2R)-3-Sulfolactate <=> 3-Sulfopyruvate. (2R)-3-Sulfolactate + NAD+ <=> 3-Sulfopyruvate + NADH + H+ (R07136, EC 1.1.1.37). Catalysed by malate dehydrogenase: Slin_4496.

[Modules complete in this genome]
- Cysteine biosynthesis, serine => cysteine (M00021)
- Cysteine biosynthesis, homocysteine + serine => cysteine (M00338)
